EMBL GEMs Fibrisoma limi BUZ 3: Valine, leucine, and isoleucine metabolism
Organism: Fibrisoma limi BUZ 3
17 reactions and 16 genes.
The model file names no subsystems; reactions are grouped by the subsystem or pathway that their identifiers have in BiGG, VMH, KEGG or MetaCyc, so a group may be only a fragment of its pathway.

1. 3-hydroxyisobutyryl-CoA hydrolase (3HBCOAHL), EC 3.1.2.4
   H2O + (S)-3-Hydroxyisobutyryl-CoA → Coenzyme A + H+ + 3-Hydroxy-2-methylpropanoate  (cytosol)

2. Acetolactate synthase (ACLS), EC 2.2.1.6
   H+ + 2 Pyruvate → (S)-2-Acetolactate + CO2  (cytosol)
   Genes: WP_009285309.1 and WP_009285310.1

3. Ketol-acid reductoisomerase (2,3-dihydroxy-3-methylbutanoate) (KARA1), EC 1.1.1.86
   (R)-2,3-Dihydroxy-3-methylbutanoate + Nicotinamide adenine dinucleotide phosphate ⇌ (S)-2-Acetolactate + H+ + Nicotinamide adenine dinucleotide phosphate - reduced  (cytosol)

4. Acyl CoA dehydrogenase  isobutyryl CoA (ACOADH2), EC 1.3.99.2
   O2 + 2 Isobutyryl-CoA → 2 H2O + 2 2-Methylprop-2-enoyl-CoA  (cytosol)
   Genes: WP_009283736.1 or WP_009285476.1 or WP_040006392.1

5. Dihydroxy-acid dehydratase (2,3-dihydroxy-3-methylbutanoate) (DHAD1), EC 4.2.1.9
   (R)-2,3-Dihydroxy-3-methylbutanoate → 3-Methyl-2-oxobutanoate + H2O  (cytosol)
   Genes: WP_009283576.1 or WP_009285311.1

6. 2-isopropylmalate synthase (IPPS), EC 2.3.3.13
   3-Methyl-2-oxobutanoate + Acetyl-CoA + H2O → 3-Carboxy-3-hydroxy-4-methylpentanoate + Coenzyme A + H+  (cytosol)
   Genes: WP_009285302.1

7. 2-isopropylmalate hydratase (IPPMIb), EC 4.2.1.33
   2-Isopropylmaleate + H2O ⇌ 3-Carboxy-3-hydroxy-4-methylpentanoate  (cytosol)
   Genes: WP_009285305.1 or (WP_009285304.1 and WP_009285305.1)

8. Valine transaminase (VALTA), EC 2.6.1.6
   2-Oxoglutarate + L-Valine ⇌ 3-Methyl-2-oxobutanoate + L-Glutamate  (cytosol)
   Genes: WP_009283822.1 or WP_009285293.1

9. Isoleucine transaminase (ILETA), EC 2.6.1.42
   2-Oxoglutarate + L-Isoleucine ⇌ (S)-3-Methyl-2-oxopentanoate + L-Glutamate  (cytosol)
   Genes: WP_009283822.1 or WP_009285293.1

10. Leucine transaminase (LEUTA), EC 2.6.1.67
   2-Oxoglutarate + L-Leucine ⇌ 4-Methyl-2-oxopentanoate + L-Glutamate  (cytosol)
   Genes: WP_009283822.1 or WP_009285293.1

11. 3-isopropylmalate dehydrogenase (IPMD), EC 1.1.1.85
   3-Carboxy-2-hydroxy-4-methylpentanoate + Nicotinamide adenine dinucleotide → 3-Carboxy-4-methyl-2-oxopentanoate + H+ + Nicotinamide adenine dinucleotide - reduced  (cytosol)
   Genes: WP_009285303.1

12. 2-Oxo-4-methyl-3-carboxypentanoate decarboxylation (OMCDC), EC 1.1.1.85
   3-Carboxy-4-methyl-2-oxopentanoate + H+ → 4-Methyl-2-oxopentanoate + CO2  (cytosol)
   Genes: none (spontaneous)

13. 3-isopropylmalate dehydratase (IPPMIa), EC 4.2.1.33
   3-Carboxy-2-hydroxy-4-methylpentanoate ⇌ 2-Isopropylmaleate + H2O  (cytosol)
   Genes: WP_009285305.1 or (WP_009285304.1 and WP_009285305.1)

14. L-threonine deaminase (THRD_L), EC 4.3.1.19
   L-Threonine → 2-Oxobutanoate + Ammonium  (cytosol)
   Genes: WP_009281459.1 or WP_009283023.1 or WP_009285306.1

15. 2-aceto-2-hydroxybutanoate synthase (ACHBS), EC 2.2.1.6
   2-Oxobutanoate + H+ + Pyruvate → (S)-2-Aceto-2-hydroxybutanoate + CO2  (cytosol)
   Genes: WP_009285309.1 and WP_009285310.1

16. Ketol-acid reductoisomerase (2-Acetolactate) (KARA2), EC 1.1.1.86
   (S)-2-Aceto-2-hydroxybutanoate + H+ + Nicotinamide adenine dinucleotide phosphate - reduced ⇌ (R)-2,3-Dihydroxy-3-methylpentanoate + Nicotinamide adenine dinucleotide phosphate  (cytosol)

17. Dihydroxy-acid dehydratase (2,3-dihydroxy-3-methylpentanoate) (DHAD2), EC 4.2.1.9
   (R)-2,3-Dihydroxy-3-methylpentanoate → (S)-3-Methyl-2-oxopentanoate + H2O  (cytosol)
   Genes: WP_009283576.1 or WP_009285311.1

Genes: WP_009285309.1, WP_009285310.1, WP_009283736.1, WP_009285476.1, WP_040006392.1, WP_009283576.1, WP_009285311.1, WP_009283822.1, WP_009285293.1, WP_009285303.1, WP_009285305.1, WP_009285304.1, WP_009285302.1, WP_009281459.1, WP_009283023.1, WP_009285306.1